Phytoene biosynthesis in Rhodococcus wratislaviensis

Class: Carotenoid biosynthesis. Proteins placed by automatic annotation (unreviewed entries).

Other members. Genes: Rhow_006533 (A0A402C0K2)
